Alanine, aspartate and glutamate metabolism - Prevotella intermedia
KEGG pathway pit00250
Organism: Prevotella intermedia (Prokaryotes > Bacteria > Bacteroidota > Prevotella)
Projected from a reference pathway through KEGG orthologs, so not all of it need apply to this organism.
Class: Metabolism > Amino acid metabolism

Reactions:
  L-Glutamate <=> Ammonia + 2-Oxoglutarate. L-Glutamate + NADP+ + H2O <=> 2-Oxoglutarate + Ammonia + NADPH + H+ (R00248, EC 1.4.1.13, 1.4.1.4). Catalysed by glutamate dehydrogenase (NADP+): gdh (PIN17_A1094); glutamate synthase (NADPH) small chain: gltA (PIN17_A1472).
  L-Glutamine + 2-Oxoglutarate => L-Glutamate. 2 L-Glutamate + NADP+ <=> L-Glutamine + 2-Oxoglutarate + NADPH + H+ (R00114, EC 1.4.1.13). Catalysed by glutamate synthase (NADPH) small chain: gltA.
  L-Glutamate => L-Glutamine. ATP + L-Glutamate + Ammonia <=> ADP + Orthophosphate + L-Glutamine (R00253, EC 6.3.1.2). Catalysed by glutamine synthetase: PIN17_A0326.
  L-Glutamine => Ammonia + L-Glutamate. L-Glutamine + H2O <=> L-Glutamate + Ammonia (R00256, EC 6.3.5.5). Catalysed by carbamoyl-phosphate synthase large subunit: carB (PIN17_A1327); carbamoyl-phosphate synthase small subunit: carA (PIN17_A1328).
  L-Glutamine => Carbamoyl phosphate. 2 ATP + L-Glutamine + HCO3- + H2O <=> 2 ADP + Orthophosphate + L-Glutamate + Carbamoyl phosphate (R00575, EC 6.3.5.5). Catalysed by carbamoyl-phosphate synthase large subunit: carB; carbamoyl-phosphate synthase small subunit: carA.
  L-Glutamine => D-Glucosamine 6-phosphate. L-Glutamine + D-Fructose 6-phosphate <=> L-Glutamate + D-Glucosamine 6-phosphate (R00768, EC 2.6.1.16). Catalysed by glutamine---fructose-6-phosphate transaminase (isomerizing): glmS (PIN17_A1330).
  L-Glutamine => 5-Phosphoribosylamine. 5-Phosphoribosylamine + Diphosphate + L-Glutamate <=> L-Glutamine + 5-Phospho-alpha-D-ribose 1-diphosphate + H2O (R01072, EC 2.4.2.14). Catalysed by amidophosphoribosyltransferase: PIN17_A1329.
  L-Aspartate => Oxaloacetate. L-Aspartate + H2O + Oxygen <=> Oxaloacetate + Ammonia + Hydrogen peroxide (R00357, EC 1.4.3.16). Catalysed by L-aspartate oxidase: nadB (PIN17_A1854).
  L-Asparagine => L-Aspartate. L-Asparagine + H2O <=> L-Aspartate + Ammonia (R00485, EC 3.5.1.1). Catalysed by L-asparaginase: PIN17_A0197, PIN17_A1332.
  L-Aspartate => Fumarate. L-Aspartate <=> Fumarate + Ammonia (R00490, EC 4.3.1.1). Catalysed by aspartate ammonia-lyase: PIN17_A0199.
  L-Aspartate => N6-(1,2-Dicarboxyethyl)-AMP. GTP + IMP + L-Aspartate <=> GDP + Orthophosphate + N6-(1,2-Dicarboxyethyl)-AMP (R01135, EC 6.3.4.4). Catalysed by adenylosuccinate synthase: purA (PIN17_A1619).
  N6-(1,2-Dicarboxyethyl)-AMP => Fumarate. N6-(1,2-Dicarboxyethyl)-AMP <=> Fumarate + AMP (R01083, EC 4.3.2.2). Catalysed by adenylosuccinate lyase: purB (PIN17_A1090).
  L-Aspartate => N-Carbamoyl-L-aspartate. Carbamoyl phosphate + L-Aspartate <=> Orthophosphate + N-Carbamoyl-L-aspartate (R01397, EC 2.1.3.2). Catalysed by aspartate carbamoyltransferase catalytic subunit: pyrB (PIN17_0071); aspartate carbamoyltransferase regulatory subunit: pyrI (PIN17_0072).
